Alanine, aspartate and glutamate metabolism - Cellulosilyticum sp. WCF-2
KEGG pathway cew00250
Organism: Cellulosilyticum sp. WCF-2 (Prokaryotes > Bacteria > Clostridia > Cellulosilyticum)
Derived from the reference map by orthology, which does not show that the pathway is active here.
Class: Metabolism > Amino acid metabolism

## Reactions
  4-Aminobutanoate <=> Succinate semialdehyde. 4-Aminobutanoate + 2-Oxoglutarate <=> Succinate semialdehyde + L-Glutamate (R01648, EC 2.6.1.19). Catalysed by 4-aminobutyrate aminotransferase / (S)-3-amino-2-methylpropionate transaminase / 5-aminovalerate transaminase: gabT (EKH84_04080).
  L-Glutamate <=> Ammonia + 2-Oxoglutarate. L-Glutamate + NADP+ + H2O <=> 2-Oxoglutarate + Ammonia + NADPH + H+ (R00248, EC 1.4.1.13, 1.4.1.4). Catalysed by glutamate dehydrogenase (NADP+): EKH84_13090; glutamate synthase (NADPH) large chain: gltB (EKH84_02735); glutamate synthase (NADPH) small chain: EKH84_03810, gltA (EKH84_06380), EKH84_02730.
  L-Glutamine + 2-Oxoglutarate => L-Glutamate. 2 L-Glutamate + NADP+ <=> L-Glutamine + 2-Oxoglutarate + NADPH + H+ (R00114, EC 1.4.1.13). Catalysed by glutamate synthase (NADPH) large chain: gltB; glutamate synthase (NADPH) small chain: EKH84_03810, gltA, EKH84_02730.
  L-Glutamate => L-Glutamine. ATP + L-Glutamate + Ammonia <=> ADP + Orthophosphate + L-Glutamine (R00253, EC 6.3.1.2). Catalysed by glutamine synthetase: EKH84_13145, EKH84_02705, glnA (EKH84_02740).
  L-Glutamine => Ammonia + L-Glutamate. L-Glutamine + H2O <=> L-Glutamate + Ammonia (R00256, EC 6.3.5.5). Catalysed by carbamoyl-phosphate synthase large subunit: carB (EKH84_11535), carB (EKH84_04705); carbamoyl-phosphate synthase small subunit: carA (EKH84_11530).
  L-Glutamine => Carbamoyl phosphate. 2 ATP + L-Glutamine + HCO3- + H2O <=> 2 ADP + Orthophosphate + L-Glutamate + Carbamoyl phosphate (R00575, EC 6.3.5.5). Catalysed by carbamoyl-phosphate synthase large subunit: carB; carbamoyl-phosphate synthase small subunit: carA.
  L-Glutamine => D-Glucosamine 6-phosphate. L-Glutamine + D-Fructose 6-phosphate <=> L-Glutamate + D-Glucosamine 6-phosphate (R00768, EC 2.6.1.16). Catalysed by glutamine---fructose-6-phosphate transaminase (isomerizing): glmS (EKH84_12310).
  L-Glutamine => 5-Phosphoribosylamine. 5-Phosphoribosylamine + Diphosphate + L-Glutamate <=> L-Glutamine + 5-Phospho-alpha-D-ribose 1-diphosphate + H2O (R01072, EC 2.4.2.14). Catalysed by amidophosphoribosyltransferase: EKH84_10395, EKH84_09940.
  L-Alanine => Pyruvate. L-Alanine + Glyoxylate <=> Pyruvate + Glycine (R00369, EC 2.6.1.44). Catalysed by alanine-glyoxylate transaminase / (R)-3-amino-2-methylpropionate-pyruvate transaminase: EKH84_15175.
  L-Aspartate <=> Oxaloacetate. L-Aspartate + 2-Oxoglutarate <=> Oxaloacetate + L-Glutamate (R00355, EC 2.6.1.1). Catalysed by aspartate aminotransferase: EKH84_20675.
  L-Aspartate => Oxaloacetate. L-Aspartate + H2O + Oxygen <=> Oxaloacetate + Ammonia + Hydrogen peroxide (R00357, EC 1.4.3.16). Catalysed by L-aspartate oxidase: EKH84_10500.
  L-Aspartate => L-Alanine. L-Aspartate <=> L-Alanine + CO2 (R00397, EC 4.1.1.12). Catalysed by aspartate 4-decarboxylase: aspD (EKH84_13810).
  L-Aspartate => L-Asparagine. ATP + L-Aspartate + Ammonia <=> AMP + Diphosphate + L-Asparagine (R00483, EC 6.3.1.1). Catalysed by aspartate--ammonia ligase: EKH84_10955.
  L-Asparagine => L-Aspartate. L-Asparagine + H2O <=> L-Aspartate + Ammonia (R00485, EC 3.5.1.1). Catalysed by L-asparaginase: EKH84_15010.
  L-Aspartate <=> L-Asparagine. ATP + L-Aspartate + L-Glutamine + H2O <=> AMP + Diphosphate + L-Asparagine + L-Glutamate (R00578, EC 6.3.5.4). Catalysed by asparagine synthase (glutamine-hydrolysing): asnB (EKH84_00300), asnB (EKH84_07940).
  L-Aspartate => N6-(1,2-Dicarboxyethyl)-AMP. GTP + IMP + L-Aspartate <=> GDP + Orthophosphate + N6-(1,2-Dicarboxyethyl)-AMP (R01135, EC 6.3.4.4). Catalysed by adenylosuccinate synthase: EKH84_08175.
  N6-(1,2-Dicarboxyethyl)-AMP => Fumarate. N6-(1,2-Dicarboxyethyl)-AMP <=> Fumarate + AMP (R01083, EC 4.3.2.2). Catalysed by adenylosuccinate lyase: EKH84_14940.
  L-Aspartate => N-Carbamoyl-L-aspartate. Carbamoyl phosphate + L-Aspartate <=> Orthophosphate + N-Carbamoyl-L-aspartate (R01397, EC 2.1.3.2). Catalysed by aspartate carbamoyltransferase catalytic subunit: EKH84_11515.
  L-Aspartate => N-(L-Arginino)succinate. ATP + L-Citrulline + L-Aspartate <=> AMP + Diphosphate + N-(L-Arginino)succinate (R01954, EC 6.3.4.5). Catalysed by argininosuccinate synthase: EKH84_14970.
  N-(L-Arginino)succinate => Fumarate. N-(L-Arginino)succinate <=> Fumarate + L-Arginine (R01086, EC 4.3.2.1). Catalysed by argininosuccinate lyase: argH (EKH84_14975).
